L-tryptophan biosynthesis in Thioflexithrix psekupsensis

Class: Amino-acid biosynthesis. Proteins placed by automatic annotation (unreviewed entries).

Sub-pathway: L-tryptophan from chorismate
Step 1 of 5: anthranilate synthase (EC 4.1.3.27). Genes: trpE (TPSD3_04510, A0A251XA61)
  chorismate + L-glutamine = anthranilate + pyruvate + L-glutamate + H(+) [RHEA:21732]
Step 2 of 5: anthranilate phosphoribosyltransferase (EC 2.4.2.18). Genes: trpD (TPSD3_14895, A0A251X4W4)
  N-(5-phospho-beta-D-ribosyl)anthranilate + diphosphate = 5-phospho-alpha-D-ribose 1-diphosphate + anthranilate [RHEA:11768]
Step 3 of 5: phosphoribosylanthranilate isomerase (EC 5.3.1.24). Genes: trpF (TPSD3_02995, A0A251XAZ8)
  N-(5-phospho-beta-D-ribosyl)anthranilate = 1-(2-carboxyphenylamino)-1-deoxy-D-ribulose 5-phosphate [RHEA:21540]
Step 4 of 5: indole-3-glycerol-phosphate synthase (EC 4.1.1.48). Genes: trpC (TPSD3_11520, A0A251X6H1)
  1-(2-carboxyphenylamino)-1-deoxy-D-ribulose 5-phosphate + H(+) = (1S,2R)-1-C-(indol-3-yl)glycerol 3-phosphate + CO2 + H2O [RHEA:23476]
Step 5 of 5: tryptophan synthase (EC 4.2.1.20). Genes: trpA (TPSD3_02985, A0A251XAP6), trpB (TPSD3_02990, A0A251XB36)
  (1S,2R)-1-C-(indol-3-yl)glycerol 3-phosphate + L-serine = D-glyceraldehyde 3-phosphate + L-tryptophan + H2O [RHEA:10532]
